Aaas
Organism: Rattus norvegicus (translated from human by orthology)
Identifier: A0A8I5YCH6

Regulation collected from pathway and interaction resources:
1. Signalling regulators without a cited paper, each activates Aaas: Rcc1 [Wang]
2. Binding partners, no direction known: Nup35 [HINT, Wang; PMID 33961781, 35679397]